One subsystem of Gut microbiome atlas model msp_0899, a genome-scale metabolic model of unclassified Clostridiales 4 (metagenomic species pangenome msp_0899): 3 reactions.
The model file names no subsystems; reactions are grouped by the subsystem or pathway that their identifiers have in BiGG, VMH, KEGG or MetaCyc, so a group may be only a fragment of its pathway.

1. L-Lysine carboxy-lyase, EC 4.1.1.18
   L-Lysine + H+ -> CO2 + Cadaverine  (cytosol)

2. 5,10-Methylenetetrahydrofolate:glycine hydroxymethyltransferase, EC 2.1.2.1, 4.1.2.-
   Glycine + 4-Trimethylammoniobutanal <-> 3-Hydroxy-N6,N6,N6-trimethyl-L-lysine  (cytosol)

3. N6-Acetyl-L-lysine:2-oxoglutarate aminotransferase, EC 2.6.1.39, 2.6.1.65, 2.6.1.-
   2-Oxoglutarate + N6-Acetyl-L-lysine <-> L-Glutamate + 2-Oxo-6-acetamidocaproate  (cytosol)

Subsystem: Lysine degradation